Fructose and mannose metabolism - Methylocystis echinoides
KEGG pathway meci00051
Organism: Methylocystis echinoides (Prokaryotes > Bacteria > Alphaproteobacteria > Methylocystis)
The steps and any description are KEGG's general ones. This genome's genes are matched to them by orthology.
Only part of this genome's gene assignments is listed here.
Class: Metabolism > Carbohydrate metabolism

Reactions
  GDP-mannose => GDP-4-dehydro-6-deoxy-D-mannose. GDP-mannose <=> GDP-4-dehydro-6-deoxy-D-mannose + H2O (R00888, EC 4.2.1.47). Catalysed by GDPmannose 4,6-dehydratase: gmd (RVU70_08020).
  D-Fructose 1,6-bisphosphate <=> D-Glyceraldehyde 3-phosphate. D-Fructose 1,6-bisphosphate <=> Glycerone phosphate + D-Glyceraldehyde 3-phosphate (R01068, EC 4.1.2.13). Catalysed by fructose-bisphosphate aldolase, class II: fba (RVU70_05935).
  D-Glyceraldehyde 3-phosphate <=> Glycerone phosphate (R01015, EC 5.3.1.1). Catalysed by triosephosphate isomerase (TIM): tpiA (RVU70_15915).
  D-Fructose 1-phosphate <=> Glycerone phosphate + D-Glyceraldehyde (R02568, EC 4.1.2.13). Catalysed by fructose-bisphosphate aldolase, class II: fba.

Modules complete in this genome
  GDP-D-Rha biosynthesis, GDP-Man => GDP-D-Rha (M01018)
